Organism: Fusarium oligoseptatum. Proteins placed by automatic annotation (unreviewed entries).

Member: sulfate adenylyltransferase (EC 2.7.7.4); adenylyl-sulfate kinase (EC 2.7.1.25). Genes: MET3 (CEP52_016780, A0A428S0A2)
  sulfate + ATP + H(+) = adenosine 5'-phosphosulfate + diphosphate [RHEA:18133]
  adenosine 5'-phosphosulfate + ATP = 3'-phosphoadenylyl sulfate + ADP + H(+) [RHEA:24152]

Pathway: sulfate assimilation (sulfur metabolism) in Fusarium oligoseptatum.
